Glycerolipid metabolism in Trichinella pseudospiralis

Class: Lipid metabolism. Proteins placed by automatic annotation (unreviewed entries).

Other members. Genes: Dgat1 (T4D_15734, A0A0V1FWI2), Dgat1 (T4B_11450, A0A0V1JF20)
